Anchoring of the basal body to the plasma membrane

Organism: Saccharomyces cerevisiae
Source: Reactome R-SCE-5620912; GO: obsolete ciliary basal body-plasma membrane docking (GO:0097711)

Inferred computationally, by protein orthology, from the curated human pathway; names of forms and residue numbers follow that pathway's proteins.

References, PMID: 22653444, 24469809, 21725307, 21680046, 21816947, 23348840, 21427764, 23747070, 5661997, 19575670, 21422230, 23351793, 20819941, 13978319, 11676918, 23530209, 25047614

Part of: Assembly of the 9+0 primary cilium

Steps:

Step 1: RAB11A:GTP-containing Golgi vesicles recruit RAB3IP
Equation: RAB11A:GTP:Golgi derived vesicle [Golgi-associated vesicle membrane] + SEC2(1-476) [cytosol] → RAB3IP:RAB11A:GTP:Golgi-derived vesicle [Golgi-associated vesicle membrane]
Where:
  RAB11A:GTP:Golgi derived vesicle = complex of Golgi-derived vesicle, RAB11A:GTP
  RAB11A:GTP = complex of RAB11A (YPT32), GTP
  RAB3IP:RAB11A:GTP:Golgi-derived vesicle = complex of RAB11A:GTP:Golgi derived vesicle, SEC2(1-476)
References, PMID: 18801063, 20308558, 22433857, 22653444, 17574030, 19081074, 21273506

Genes (2): SEC2, YPT32